3-deoxy-D-manno-octulosonate biosynthesis in Tenuifilum thalassicum

Class: Carbohydrate biosynthesis. Proteins placed by automatic annotation (unreviewed entries).

Sub-pathway: 3-deoxy-D-manno-octulosonate from D-ribulose 5-phosphate
Step 2 of 3: 3-deoxy-8-phosphooctulonate synthase (EC 2.5.1.55). Genes: kdsA (FHG85_06740, A0A7D3XV86)
  D-arabinose 5-phosphate + phosphoenolpyruvate + H2O = 3-deoxy-alpha-D-manno-2-octulosonate-8-phosphate + phosphate [RHEA:14053]
